XMP biosynthesis via de novo pathway in Bacillus thuringiensis

Class: Purine metabolism. Proteins placed by automatic annotation (unreviewed entries).

Sub-pathway: XMP from IMP
Step 1 of 1: IMP dehydrogenase (EC 1.1.1.205). Genes: guaB (CAB88_28625, A0A0K0Q667)
  IMP + NAD(+) + H2O = XMP + NADH + H(+) [RHEA:11708]
